Oxidative phosphorylation in Pseudofulvimonas gallinarii

Class: Energy metabolism. Proteins placed by automatic annotation (unreviewed entries).

Member: cytochrome-c oxidase (EC 7.1.1.9). Genes: EDC25_12542 (A0A4S3KXB9), EDC25_10589 (A0A4S3L112)
  4 Fe(II)-[cytochrome c] + O2 + 8 H(+)(in) = 4 Fe(III)-[cytochrome c] + 2 H2O + 4 H(+)(out) [RHEA:11436]
Other members. Genes: EDC25_10592 (A0A4S3L0R0)
